Histidine biosynthesis in Lentisphaera profundi SAORIC-696

Genome GCF_028728065.1 (Other_Bacteria); 10 of 11 orthologous groups present.

- PrsA, Phosphoribosylpyrophosphate synthetase (COG0462; EC 2.7.6.1): PQO03_RS16925 (WP_274151946.1, 389 aa)
  D-ribose 5-phosphate + ATP = 5-phospho-alpha-D-ribose 1-diphosphate + AMP + H(+)
- HisG, ATP phosphoribosyltransferase (COG0040; EC 2.4.2.17): PQO03_RS10540 (WP_274150219.1, 284 aa)
  1-(5-phospho-beta-D-ribosyl)-ATP + diphosphate = 5-phospho-alpha-D-ribose 1-diphosphate + ATP
- HisI2, Phosphoribosyl-ATP pyrophosphohydrolase (COG0140; EC 3.6.1.31): PQO03_RS14700 (WP_274153946.1, 87 aa)
  1-(5-phospho-beta-D-ribosyl)-ATP + H2O = 1-(5-phospho-beta-D-ribosyl)-5'-AMP + diphosphate + H(+)
- HisI1, Phosphoribosyl-AMP cyclohydrolase (COG0139; EC 3.5.4.19): PQO03_RS10285 (WP_274150133.1, 131 aa)
  1-(5-phospho-beta-D-ribosyl)-5'-AMP + H2O = 1-(5-phospho-beta-D-ribosyl)-5-[(5-phospho-beta-D-ribosylamino)methylideneamino]imidazole-4-carboxamide
- HisA, Phosphoribosylformimino-5-aminoimidazole carboxamide ribonucleotide (ProFAR) isomerase (COG0106; EC 5.3.1.16): PQO03_RS03450 (WP_274151146.1, 255 aa)
  1-(5-phospho-beta-D-ribosyl)-5-[(5-phospho-beta-D-ribosylamino)methylideneamino]imidazole-4-carboxamide = 5-[(5-phospho-1-deoxy-D-ribulos-1-ylimino)methylamino]-1-(5-phospho-beta-D-ribosyl)imidazole-4-carboxamide
- HisF, Imidazole glycerol-phosphate, synthase subunit (COG0107; EC 4.3.2.10): PQO03_RS07795 (WP_274149321.1, 259 aa)
  5-[(5-phospho-1-deoxy-D-ribulos-1-ylimino)methylamino]-1-(5-phospho-beta-D-ribosyl)imidazole-4-carboxamide + L-glutamine = D-erythro-1-(imidazol-4-yl)glycerol 3-phosphate + 5-amino-1-(5-phospho-beta-D-ribosyl)imidazole-4-carboxamide + L-glutamate + H(+)
- HisH, Imidazole glycerol-phosphate synthase, glutamine amidotransferase subunit (COG0118; EC 4.3.2.10): PQO03_RS07790 (WP_274149320.1, 211 aa)
  5-[(5-phospho-1-deoxy-D-ribulos-1-ylimino)methylamino]-1-(5-phospho-beta-D-ribosyl)imidazole-4-carboxamide + L-glutamine = D-erythro-1-(imidazol-4-yl)glycerol 3-phosphate + 5-amino-1-(5-phospho-beta-D-ribosyl)imidazole-4-carboxamide + L-glutamate + H(+)
- HisB2, Imidazole glycerol-phosphate dehydratase (COG0131; EC 4.2.1.19): PQO03_RS03085 (WP_274151037.1, 194 aa)
  D-erythro-1-(imidazol-4-yl)glycerol 3-phosphate = 3-(imidazol-4-yl)-2-oxopropyl phosphate + H2O
- HisB1/GmhB, Histidinol phosphatase, HAD superfamily (COG0241; EC 3.1.3.15): PQO03_RS11135 (WP_274150337.1, 170 aa), PQO03_RS18390 (WP_274152406.1, 164 aa)
  L-histidinol phosphate + H2O = L-histidinol + phosphate
- HisD, Histidinol dehydrogenase (COG0141; EC 1.1.1.23): PQO03_RS04575 (WP_274151481.1, 428 aa)
  L-histidinol + 2 NAD(+) + H2O = L-histidine + 2 NADH + 3 H(+)
Not found in this genome: HIS2 (COG1387)
